Pathway: Glutathione metabolism - Starkeya sp. ORNL1
KEGG pathway star00480
Organism: Starkeya sp. ORNL1 (Prokaryotes > Bacteria > Alphaproteobacteria > Starkeya)
The steps and any description are KEGG's general ones. This genome's genes are matched to them by orthology.
Class: Metabolism > Metabolism of other amino acids

Glutathione biosynthesis, glutamate => glutathione (module M00118, complete in this genome):
1. L-Glutamate => gamma-L-Glutamyl-L-cysteine. ATP + L-Glutamate + L-Cysteine <=> ADP + Orthophosphate + gamma-L-Glutamyl-L-cysteine (R00894, EC 6.3.2.2). Catalysed by glutamate---cysteine ligase: G3545_12005; glutamate---cysteine ligase / carboxylate-amine ligase: G3545_11990.
2. gamma-L-Glutamyl-L-cysteine => Glutathione. ATP + gamma-L-Glutamyl-L-cysteine + Glycine <=> ADP + Orthophosphate + Glutathione (R00497, EC 6.3.2.3). Catalysed by glutathione synthase: gshB (G3545_18560).

Further reactions:
* 5-Oxoproline => L-Glutamate. ATP + 5-Oxoproline + 2 H2O <=> ADP + Orthophosphate + L-Glutamate (R00251, EC 3.5.2.9). Catalysed by 5-oxoprolinase (ATP-hydrolysing) subunit A: pxpA (G3545_15625), G3545_15815, G3545_06790; 5-oxoprolinase (ATP-hydrolysing) subunit C: G3545_15580, G3545_15810.
* NADPH + Glutathione disulfide => NADP+ + Glutathione. 2 Glutathione + NADP+ <=> Glutathione disulfide + NADPH + H+ (R00115, EC 1.8.1.7). Catalysed by glutathione reductase (NADPH): gor (G3545_08235).
* Glutathione => Cys-Gly + L-Glutamate. Glutathione + H2O <=> Cys-Gly + L-Glutamate (R00494, EC 3.4.19.13). Catalysed by gamma-glutamyltranspeptidase / glutathione hydrolase: ggt (G3545_28350), G3545_01865, G3545_10555.
* Cys-Gly => Glycine + L-Cysteine. Cys-Gly + H2O <=> L-Cysteine + Glycine (R00899, EC 3.4.11.1, 3.4.11.2). Catalysed by leucyl aminopeptidase: G3545_16860, G3545_06320; aminopeptidase N: pepN (G3545_09865).
* Glutathione + L-Amino acid => (5-L-Glutamyl)-L-amino acid + Cys-Gly. Glutathione + L-Amino acid <=> Cys-Gly + (5-L-Glutamyl)-L-amino acid (R01262, EC 2.3.2.2). Catalysed by gamma-glutamyltranspeptidase / glutathione hydrolase: ggt, G3545_01865, G3545_10555.
* RX + Glutathione => R-S-Glutathione. RX + Glutathione <=> Halide + R-S-Glutathione (R03522, EC 2.5.1.18). Catalysed by glutathione S-transferase: G3545_17210, G3545_18330, G3545_18400, G3545_28265, G3545_29090, G3545_29300, G3545_03305, G3545_04335, G3545_08085, G3545_12610, G3545_12650.
* R-S-Glutathione => R-S-Cysteinylglycine + L-Glutamate. R-S-Glutathione + H2O <=> R-S-Cysteinylglycine + L-Glutamate (R03916, EC 2.3.2.2). Catalysed by gamma-glutamyltranspeptidase / glutathione hydrolase: ggt, G3545_01865, G3545_10555.
* R-S-Cysteinylglycine => S-Substituted L-cysteine + Glycine. R-S-Cysteinylglycine + H2O <=> S-Substituted L-cysteine + Glycine (R04951, EC 3.4.11.1, 3.4.11.2). Catalysed by leucyl aminopeptidase: G3545_16860, G3545_06320; aminopeptidase N: pepN.
* Glutathione <=> Cys-Gly + 5-Oxoproline (R11861, EC 4.3.2.7). Catalysed by glutathione-specific gamma-glutamylcyclotransferase: G3545_21375, G3545_29100.
* Glutathione => Glutathione disulfide. 2 Glutathione + ROOH <=> Glutathione disulfide + H2O + ROH (R12578, EC 1.11.1.27). Catalysed by glutaredoxin/glutathione-dependent peroxiredoxin: G3545_24195.
* NADP+ => NADPH. Isocitrate + NADP+ <=> 2-Oxoglutarate + CO2 + NADPH + H+ (R00267, EC 1.1.1.42). Catalysed by isocitrate dehydrogenase: G3545_01080.
* NADP+ => NADPH. 6-Phospho-D-gluconate + NADP+ <=> D-Ribulose 5-phosphate + CO2 + NADPH + H+ (R01528, EC 1.1.1.44). Catalysed by 6-phosphogluconate dehydrogenase: gnd (G3545_25905).
* NADP+ => NADPH. beta-D-Glucose 6-phosphate + NADP+ <=> D-Glucono-1,5-lactone 6-phosphate + NADPH + H+ (R02736, EC 1.1.1.363, 1.1.1.49). Catalysed by glucose-6-phosphate 1-dehydrogenase: zwf (G3545_18855), G3545_25910.
* L-Ornithine => Putrescine. L-Ornithine <=> Putrescine + CO2 (R00670, EC 4.1.1.17). Catalysed by ornithine decarboxylase: G3545_17675.
* Putrescine => Spermidine. S-Adenosylmethioninamine + Putrescine <=> 5'-Methylthioadenosine + Spermidine (R01920, EC 2.5.1.16). Catalysed by spermidine synthase: G3545_23535.
* Cadaverine => Aminopropylcadaverine. S-Adenosylmethioninamine + Cadaverine <=> 5'-Methylthioadenosine + Aminopropylcadaverine (R08359, EC 2.5.1.16). Catalysed by spermidine synthase: G3545_23535.

Modules complete in this genome:
* Glutathione biosynthesis, glutamate => glutathione (M00118)
